Clusters of the STRING functional association network
Organism: Lactobacillus johnsonii

Mixed, incl. Mtb iron assimilation by chelation, and Quorum sensing: AOG25602.1, AOG25603.1, AOG25604.1, AOG25608.1, BBP16_01285, AOG25623.1, AOG25624.1, AOG27111.1, AOG25625.1, AOG25626.1, AOG25627.1, AOG25628.1, BBP16_01365, BBP16_01750, AOG25699.1, glpE_2, AOG26028.1, gluP, AOG27125.1, AOG26133.1, glpE_1, AOG26226.1, AOG26287.1, AOG26288.1, AOG26322.1, BBP16_05840, AOG26360.1, AOG26361.1, BBP16_06090, AOG26401.1, BBP16_06315, AOG26433.1, AOG26434.1, AOG27144.1, AOG26453.1, AOG26454.1, AOG27145.1, truA, AOG26951.1, AOG26952.1, AOG26953.1, AOG26966.1, AOG26967.1, AOG27156.1, AOG26968.1, AOG26969.1, AOG26970.1, AOG26971.1, AOG26972.1, AOG26973.1, AOG26974.1, AOG26975.1, AOG26976.1, AOG26977.1
Mixed, incl. Mtb iron assimilation by chelation, and Quorum sensing: AOG25602.1, AOG25603.1, AOG25604.1, AOG25608.1, BBP16_01365, BBP16_01750, AOG25699.1, glpE_2, AOG26028.1, gluP, AOG27125.1, AOG26133.1, glpE_1, AOG26287.1, AOG26288.1, AOG26322.1, BBP16_05840, AOG26360.1, AOG26361.1, BBP16_06315, AOG26433.1, AOG26434.1, AOG27144.1, AOG26453.1, AOG26454.1, AOG27145.1, truA, AOG26951.1, AOG26952.1, AOG26953.1, AOG26966.1, AOG26967.1, AOG27156.1, AOG26968.1, AOG26969.1, AOG26970.1, AOG26971.1, AOG26972.1, AOG26973.1, AOG26974.1, AOG26975.1, AOG26976.1, AOG26977.1
Mixed, incl. Mtb iron assimilation by chelation, and Rhodanese-like domain: AOG25602.1, AOG25603.1, AOG25604.1, AOG25608.1, BBP16_01365, glpE_2, AOG26028.1, gluP, AOG27125.1, AOG26133.1, glpE_1, AOG26287.1, AOG26288.1, AOG26322.1, BBP16_05840, AOG26360.1, AOG26361.1, BBP16_06315, AOG26433.1, AOG26434.1, truA, AOG26951.1, AOG26952.1, AOG26953.1
Mtb iron assimilation by chelation, and Transcription activator MutR, C-terminal: AOG25602.1, AOG25603.1, AOG25604.1, AOG25608.1, BBP16_01365, AOG26133.1, AOG26287.1, AOG26288.1, AOG26322.1, BBP16_05840, AOG26360.1, AOG26361.1, BBP16_06315, AOG26433.1, AOG26434.1, AOG26951.1, AOG26952.1, AOG26953.1
Mtb iron assimilation by chelation: AOG25602.1, AOG25603.1, AOG25604.1, AOG25608.1, BBP16_01365, AOG26133.1, AOG26287.1, AOG26288.1, AOG26322.1, AOG26951.1, AOG26952.1, AOG26953.1
Mtb iron assimilation by chelation: AOG25602.1, AOG25603.1, AOG25604.1, AOG25608.1, AOG26287.1, AOG26288.1
RNA polymerase, and Helicase/UvrB, N-terminal: dinG, AOG26449.1, rpoC, rpoA, rpoZ
Mtb iron assimilation by chelation: BBP16_01365, AOG26322.1, AOG26951.1, AOG26952.1, AOG26953.1
Mixed, incl. Rhodanese-like domain, and tRNA pseudouridine synthesis: glpE_2, AOG26028.1, gluP, AOG27125.1, glpE_1, truA
Mixed, incl. Quorum sensing, and Enterocin A Immunity: BBP16_01750, AOG25699.1, AOG27144.1, AOG26453.1, AOG26454.1, AOG27145.1, AOG26966.1, AOG26967.1, AOG27156.1, AOG26968.1, AOG26969.1, AOG26970.1, AOG26971.1, AOG26972.1, AOG26973.1, AOG26974.1, AOG26975.1, AOG26976.1, AOG26977.1
Mixed, incl. Enterocin A Immunity, and Quorum sensing: AOG26966.1, AOG26967.1, AOG27156.1, AOG26968.1, AOG26969.1, AOG26970.1, AOG26971.1, AOG26972.1, AOG26973.1, AOG26974.1, AOG26975.1, AOG26976.1, AOG26977.1
Quorum sensing: AOG26966.1, AOG26967.1, AOG27156.1, AOG26968.1, AOG26969.1, AOG26970.1
Enterocin A Immunity, and Transmembrane: AOG26973.1, AOG26974.1, AOG26975.1, AOG26976.1, AOG26977.1
Mixed, incl. beta-Lactam resistance, and Helix_turn_helix multiple antibiotic resistance protein: BBP16_01750, AOG25699.1, AOG27144.1, AOG26453.1, AOG26454.1, AOG27145.1
Mixed, incl. Arginine and proline metabolism, and NUDIX domain: BBP16_01285, AOG25623.1, AOG25624.1, AOG27111.1, AOG25625.1, AOG25626.1, AOG25627.1, AOG25628.1, AOG26226.1, BBP16_06090, AOG26401.1
Mixed, incl. AAA domain, and NUDIX hydrolase: AOG25624.1, AOG27111.1, AOG25625.1, AOG25626.1, AOG25627.1, AOG25628.1
Mixed, incl. Molecular transducer activity, and DNA strand exchange activity: BBP16_00050, AOG25405.1, AOG25803.1, AOG25854.1, BBP16_03920, AOG26087.1, AOG26088.1, AOG26089.1, BBP16_03945, AOG26091.1, AOG26092.1, BBP16_03965, BBP16_03975, AOG26094.1, AOG26206.1, AOG26276.1, AOG27151.1, AOG26842.1, AOG26869.1, BBP16_09965, AOG27089.1, AOG27090.1, AOG27091.1
Mixed, incl. Molecular transducer activity, and YSIRK type signal peptide: BBP16_00050, AOG25405.1, AOG25803.1, AOG25854.1, BBP16_03920, AOG26087.1, AOG26088.1, AOG26089.1, AOG26206.1, AOG26276.1, AOG27151.1, AOG26842.1, AOG26869.1, BBP16_09965
Molecular transducer activity, and YSIRK type signal peptide: BBP16_00050, AOG25405.1, AOG26206.1, AOG27151.1, AOG26842.1, AOG26869.1, BBP16_09965
DNA strand exchange activity, and Cro/C1-type HTH DNA-binding domain: BBP16_03945, AOG26091.1, AOG26092.1, BBP16_03975, AOG26094.1
Mostly uncharacterized, incl. FtsX-like permease family, and Aerobic respiration: BBP16_00030, AOG25591.1, ppc, AOG25594.1, AOG25595.1, AOG25596.1, AOG25597.1, AOG25598.1, AOG25599.1, BBP16_02095, AOG26187.1, AOG26188.1, AOG26189.1, AOG26190.1, AOG26191.1, pnuC, AOG26195.1, AOG26224.1, bceA, AOG26297.1, AOG26299.1, nfr2, AOG26301.1, AOG26303.1, AOG26304.1, BBP16_05900, AOG26369.1, cydA, cydB, AOG26372.1, AOG26373.1, BBP16_06480
Mixed, incl. FtsX-like permease family, and Aerobic respiration: BBP16_00030, AOG25591.1, ppc, AOG25594.1, AOG25595.1, AOG25596.1, AOG25597.1, AOG25598.1, AOG25599.1, AOG26224.1, bceA, BBP16_05900, AOG26369.1, cydA, cydB, AOG26372.1, AOG26373.1
MacB, ATP-binding domain, and DUF218 domain: BBP16_00030, AOG26224.1, bceA, BBP16_05900, AOG26369.1
Mixed, incl. Peptidase M13, and Nitroreductase: AOG25594.1, AOG25595.1, AOG25596.1, AOG25597.1, AOG25598.1, AOG25599.1
Protein targeting: ffh, secG, secA, secE, ftsY
Mixed, incl. NADPH-dependent FMN reductase-like, and PAS domain: BBP16_02095, AOG26187.1, AOG26188.1, AOG26189.1, AOG26190.1, AOG26191.1, pnuC, AOG26195.1, AOG26297.1, AOG26299.1, nfr2, AOG26301.1, AOG26303.1, AOG26304.1, BBP16_06480
NADPH-dependent FMN reductase-like, and Flavocytochrome c: BBP16_02095, AOG26195.1, nfr2, AOG26301.1, BBP16_06480
Mixed, incl. Tripeptidase activity, and Protein deacylation: AOG26187.1, AOG26188.1, AOG26189.1, AOG26190.1, AOG26191.1
Mostly uncharacterized, incl. Nucleus, and Acetyltransferase (GNAT) family: AOG25464.1, AOG25474.1, AOG25475.1, AOG27098.1, AOG25526.1, AOG25527.1, BBP16_00785, AOG25893.1, AOG25894.1, AOG25895.1, AOG25998.1, AOG26082.1, AOG26172.1, AOG26173.1, AOG26174.1, AOG26175.1, AOG26323.1, AOG26495.1, AOG26496.1, AOG26497.1, AOG26498.1, BBP16_07990
Mixed, incl. Nucleus, and Acetyltransferase (GNAT) family: AOG25464.1, AOG25526.1, AOG25527.1, BBP16_00785, AOG25998.1, AOG26082.1, AOG26172.1, AOG26173.1, AOG26174.1, AOG26175.1, AOG26495.1, AOG26496.1, BBP16_07990
Mixed, incl. Type VII secretion system protein EssD-like, and Transcriptional regulator TetR, C-terminal, Firmicutes type: AOG25464.1, AOG25526.1, AOG25527.1, AOG25998.1, BBP16_07990
Mixed, incl. Acetyltransferase (GNAT) family, and Alkylbase DNA N-glycosylase activity: AOG26172.1, AOG26173.1, AOG26174.1, AOG26175.1, AOG26495.1, AOG26496.1
Mixed, incl. UspA, and Macro domain-like: AOG25893.1, AOG25894.1, AOG25895.1, AOG26323.1, AOG26497.1, AOG26498.1
Mixed, incl. DDE transposase sub-family, and Secondary active transmembrane transporter activity: AOG26100.1, AOG26101.1, AOG26196.1, AOG26210.1, AOG27149.1, AOG26691.1, hslO, AOG26693.1, AOG26828.1, AOG26829.1, rex, AOG26831.1, AOG26832.1, AOG26834.1, AOG26835.1, AOG26837.1, AOG26838.1
Mixed, incl. Amine metabolic process, and DDE transposase sub-family: AOG26828.1, AOG26829.1, rex, AOG26831.1, AOG26832.1, AOG26834.1
Mixed, incl. DDE transposase sub-family, and Resolvase, N terminal domain: AOG26100.1, AOG26101.1, AOG26196.1, AOG27149.1, AOG26691.1, hslO, AOG26693.1
Terpenoid backbone biosynthesis, and Adhesin B: fni, AOG25638.1, AOG25639.1, AOG25640.1, AOG25934.1, AOG26018.1, AOG26019.1, AOG27124.1, AOG26021.1, AOG26246.1, AOG26247.1, znuC_2, AOG26249.1, AOG26388.1, pbuG_4
Terpenoid backbone biosynthesis: fni, AOG25638.1, AOG25639.1, AOG25640.1, AOG26019.1
Mixed, incl. Adhesin B, and Monooxygenase activity: AOG25934.1, AOG26246.1, AOG26247.1, znuC_2, AOG26249.1, AOG26388.1, pbuG_4
Mixed, incl. Ribosomal small subunit biogenesis, and Amino acid kinase family: pyrH, frr, AOG25445.1, cdsA, AOG25447.1, rimP, nusA, AOG25451.1, infB, rbfA, truB, AOG25456.1
